Pathway: Porphyrin metabolism - Corynebacterium halotolerans
KEGG pathway chn00860
Organism: Corynebacterium halotolerans (Prokaryotes > Bacteria > Actinomycetota > Corynebacterium)
Projected from a reference pathway through KEGG orthologs, so not all of it need apply to this organism.
Class: Metabolism > Metabolism of cofactors and vitamins

Porphyrins are a group of chemical compounds with the backbone ring structure consisting of four linked pyrrole units. Metal complexes of porphyrins, as well as those of corrinoids with the one-carbon shorter ring structure, play important biological roles. They include iron-containing heme, magnesium-containing chlorophyll, nickel-containing coenzyme F430 and cobalt-containing cobamide (such as vitamin B12 coenzyme) as shown in this map.

## Heme biosynthesis, bacteria, glutamyl-tRNA => coproporphyrin III => heme (module M00926, complete in this genome)
(1) L-Glutamyl-tRNA(Glu) => (S)-4-Amino-5-oxopentanoate. L-Glutamyl-tRNA(Glu) + NADPH + H+ <=> (S)-4-Amino-5-oxopentanoate + tRNA(Glu) + NADP+ (R04109, EC 1.2.1.70). Catalysed by glutamyl-tRNA reductase: hemA (A605_02035).
(2) (S)-4-Amino-5-oxopentanoate => 5-Aminolevulinate. 5-Aminolevulinate <=> (S)-4-Amino-5-oxopentanoate (R02272, EC 5.4.3.8). Catalysed by glutamate-1-semialdehyde 2,1-aminomutase: A605_02110.
(3) 5-Aminolevulinate => Porphobilinogen. 2 5-Aminolevulinate <=> Porphobilinogen + 2 H2O (R00036, EC 4.2.1.24). Catalysed by porphobilinogen synthase: A605_02055.
(4) Porphobilinogen => Hydroxymethylbilane. 4 Porphobilinogen + H2O <=> Hydroxymethylbilane + 4 Ammonia (R00084, EC 2.5.1.61). Catalysed by hydroxymethylbilane synthase: hemC (A605_02040).
(5) Hydroxymethylbilane => Uroporphyrinogen III. Hydroxymethylbilane <=> Uroporphyrinogen III + H2O (R03165, EC 4.2.1.75). Catalysed by uroporphyrinogen III methyltransferase / synthase: A605_02050.
(6) Uroporphyrinogen III => Coproporphyrinogen III. Uroporphyrinogen III <=> Coproporphyrinogen III + 4 CO2 (R03197, EC 4.1.1.37). Catalysed by uroporphyrinogen decarboxylase: hemE (A605_02090).
(7) Coproporphyrinogen III => Coproporphyrin III. Coproporphyrinogen III + 3 Oxygen <=> Coproporphyrin III + 3 Hydrogen peroxide (R04178, EC 1.3.3.15). Catalysed by protoporphyrinogen/coproporphyrinogen III oxidase: A605_02095.
(8) Coproporphyrin III => Fe-coproporphyrin III. Fe-coproporphyrin III + 2 H+ <=> Coproporphyrin III + Fe2+ (R11329, EC 4.99.1.9). Catalysed by protoporphyrin/coproporphyrin ferrochelatase: hemH (A605_07500).
(9) Fe-coproporphyrin III => Heme. Fe-coproporphyrin III + 2 Hydrogen peroxide <=> Heme + 2 CO2 + 4 H2O (R11522, EC 1.3.98.5). Catalysed by hydrogen peroxide-dependent heme synthase: A605_08185.

## Heme biosynthesis, plants and bacteria, glutamate => heme (module M00121, partly present)
(1) L-Glutamate => L-Glutamyl-tRNA(Glu). tRNA(Glu) + L-Glutamate + ATP <=> L-Glutamyl-tRNA(Glu) + Diphosphate + AMP (R05578, EC 6.1.1.17). Catalysed by glutamyl-tRNA synthetase: A605_01450, gltX (A605_06590).
(2) L-Glutamyl-tRNA(Glu) => (S)-4-Amino-5-oxopentanoate. Reaction R04109 (hemA), as in step 1 of module M00926.
(3) (S)-4-Amino-5-oxopentanoate => 5-Aminolevulinate. Reaction R02272 (A605_02110), as in step 2 of module M00926.
(4) 5-Aminolevulinate => Porphobilinogen. Reaction R00036 (A605_02055), as in step 3 of module M00926.
(5) Porphobilinogen => Hydroxymethylbilane. Reaction R00084 (hemC), as in step 4 of module M00926.
(6) Hydroxymethylbilane => Uroporphyrinogen III. Reaction R03165 (A605_02050), as in step 5 of module M00926.
(7) Uroporphyrinogen III => Coproporphyrinogen III. Reaction R03197 (hemE), as in step 6 of module M00926.
(8) Coproporphyrinogen III => Protoporphyrinogen IX. Reaction R03220 or R06895. No gene is listed for this step.
(9) Protoporphyrinogen IX => Protoporphyrin. Protoporphyrinogen IX + 3 Oxygen <=> Protoporphyrin + 3 Hydrogen peroxide (R03222, EC 1.3.3.4). Catalysed by protoporphyrinogen/coproporphyrinogen III oxidase: A605_02095.
(10) Protoporphyrin => Heme. Protoporphyrin + Fe2+ <=> Heme + 2 H+ (R00310, EC 4.98.1.1). Catalysed by protoporphyrin/coproporphyrin ferrochelatase: hemH.

## Further reactions
  Uroporphyrinogen III => Precorrin 2. 2 S-Adenosyl-L-methionine + Uroporphyrinogen III <=> 2 S-Adenosyl-L-homocysteine + Precorrin 2 (R03194, EC 2.1.1.107). Catalysed by uroporphyrin-III C-methyltransferase: A605_08705; uroporphyrinogen III methyltransferase / synthase: A605_02050.
  Sirohydrochlorin => Cobalt-sirohydrochlorin. Sirohydrochlorin + Cobalt ion <=> Cobalt-sirohydrochlorin + 2 H+ (R05807, EC 4.99.1.3). Catalysed by sirohydrochlorin cobaltochelatase: A605_12785.
  Precorrin 3A => Precorrin 3B. Precorrin 3A + Oxygen + NADH + H+ <=> Precorrin 3B + NAD+ + H2O (R05217, EC 1.14.13.83). Catalysed by precorrin-3B synthase: A605_07270.
  Dimethylbenzimidazole => N1-(5-Phospho-alpha-D-ribosyl)-5,6-dimethylbenzimidazole. Nicotinate D-ribonucleotide + Dimethylbenzimidazole <=> Nicotinate + N1-(5-Phospho-alpha-D-ribosyl)-5,6-dimethylbenzimidazole + H+ (R04148, EC 2.4.2.21). Catalysed by nicotinate-nucleotide--dimethylbenzimidazole phosphoribosyltransferase: cobT (A605_09650).
  N1-(5-Phospho-alpha-D-ribosyl)-5,6-dimethylbenzimidazole => alpha-Ribazole. N1-(5-Phospho-alpha-D-ribosyl)-5,6-dimethylbenzimidazole + H2O <=> alpha-Ribazole + Orthophosphate (R04594, EC 3.1.3.73). Catalysed by ribonuclease H / adenosylcobalamin/alpha-ribazole phosphatase: A605_09970.
  Uroporphyrinogen I => Coproporphyrinogen I. Uroporphyrinogen I <=> Coproporphyrinogen I + 4 CO2 (R04972, EC 4.1.1.37). Catalysed by uroporphyrinogen decarboxylase: hemE.
  Protoporphyrin => Magnesium protoporphyrin. ATP + Protoporphyrin + Magnesium cation + H2O <=> ADP + Orthophosphate + Magnesium protoporphyrin + 2 H+ (R03877, EC 6.6.1.1). Catalysed by magnesium chelatase subunit I: A605_05125.
  Fe2+ => Fe3+. Oxygen + 4 Fe2+ + 4 H+ <=> 4 Fe3+ + 2 H2O (R00078, EC 1.16.3.1). Catalysed by multicopper oxidase: A605_14517.
  Heme => Heme O. Heme + H2O + trans,trans-Farnesyl diphosphate <=> Heme O + Diphosphate (R07411, EC 2.5.1.141). Catalysed by heme o synthase: A605_07625.
  Heme O => Heme A. Heme O + H2O + 2 Acceptor <=> Heme A + 2 Reduced acceptor (R07412, EC 1.17.99.9). Catalysed by heme a synthase: A605_07615.
  Heme => Biliverdin + Fe2+. Heme + 6 Reduced ferredoxin + 3 Oxygen + 6 H+ <=> Biliverdin + Fe2+ + CO + 6 Oxidized ferredoxin + 3 H2O (R11579, EC 1.14.15.20). Catalysed by heme oxygenase (biliverdin-producing, ferredoxin): A605_00515.

## Compounds on the reference map, across all species
L-Glutamate; Heme; Glycine; L-Threonine; Cobamide coenzyme; 5-Aminolevulinate; Bilirubin; Biliverdin; Cytochrome c; Cob(II)alamin; Siroheme; Cob(I)alamin; Porphobilinogen; Aquacob(III)alamin; Hydroxymethylbilane; Uroporphyrinogen III; Protoporphyrinogen IX; Hemoglobin; Chlorophyllide; Protoporphyrin; Precorrin 2; Uroporphyrin III; 4,5-Dioxopentanoate; Cyanocobalamin; Protochlorophyllide; L-Glutamyl-tRNA(Glu); Transferrin[Fe(II)]2; Dimethylbenzimidazole; Transferrin[Fe(III)]2; (R)-1-Aminopropan-2-ol; Coproporphyrinogen III; Aminoimidazole ribotide; Magnesium protoporphyrin; (S)-4-Amino-5-oxopentanoate; D-1-Aminopropan-2-ol O-phosphate; Magnesium protoporphyrin monomethyl ester; N1-(5-Phospho-alpha-D-ribosyl)-5,6-dimethylbenzimidazole; Chlorophyll a; Chlorophyll b; Uroporphyrinogen I; Uroporphyrin I; Coproporphyrinogen I; Coproporphyrin I; Coproporphyrin III; Precorrin 3A; Cobyrinate; Cobinamide; alpha-Ribazole; Coenzyme F430; Sirohydrochlorin; Apoferritin; Apotransferrin; Oxyhemoglobin; Myoglobin; Cytochrome a; Catalase; Peroxidase; (3Z)-Phycocyanobilin; Bilirubin beta-diglucuronide; L-Urobilinogen; I-Urobilinogen; D-Urobilinogen; L-Urobilin; Urobilin; D-Urobilin; Pheophytin a; Bacteriopheophytin; (3Z)-Phycoerythrobilin; (3Z)-Phytochromobilin; Precorrin 6Y; Precorrin 6X; Hydrogenobyrinate; Precorrin 3B; Precorrin 4; Precorrin 8X; Precorrin 5; Hydrogenobyrinate a,c diamide; Cob(II)yrinate a,c diamide; Cob(I)yrinate a,c diamide; Adenosyl cobyrinate a,c diamide; Adenosyl cobyrinate hexaamide; Adenosyl cobinamide; Adenosyl cobinamide phosphate; Adenosine-GDP-cobinamide; Bacteriochlorophyll a; Bacteriochlorophyll b; Cobalt-sirohydrochlorin; Cobalt-precorrin 4; Cobalt-precorrin 6; Cobalt-dihydro-precorrin 6; Cobalt-precorrin 8; 15,16-Dihydrobiliverdin; 13(1)-Hydroxy-magnesium-protoporphyrin IX 13-monomethyl ester; 13(1)-Oxo-magnesium-protoporphyrin IX 13-monomethyl ester; Divinylprotochlorophyllide; Divinyl chlorophyllide a; Divinylchlorophyll a; Zn-Bacteriochlorophyll a; L-Threonine O-3-phosphate; Fe2+; Fe3+; Heme A; Heme O; Cobalt-precorrin 5A; Cobalt-precorrin 5B; Cobalt-precorrin 7; 7(1)-Hydroxychlorophyllide a; Chlorophyllide b; Cobalt-factor III; Pheophorbide a; Red chlorophyll catabolite; Pyropheophorbide a; Primary fluorescent chlorophyll catabolite; 7(1)-Hydroxychlorophyll a; 3-Vinylbacteriochlorophyllide a; 3-Hydroxyethylbacteriochlorophyllide a; 3-Hydroxyethylchlorophyllide a; Bacteriochlorophyllide a; Bacteriochlorophyllide b; 8-Ethyl-12-methyl-3-vinylbacteriochlorophyllide d; Bacteriochlorophyllide d; Bacteriochlorophyllide c; Bacteriochlorophyll d; Bacteriochlorophyll c; Ferritin; 5-Oxo-delta-bilirubin; Geranylgeranyl bacteriochlorophyllide a; Fe-coproporphyrin III; 8,12-Diethyl-3-vinylbacteriochlorophyllide d; 12-Ethyl-8-propyl-3-vinylbacteriochlorophyllide d; 12-Ethyl-8-isobutyl-3-vinylbacteriochlorophyllide d; 8-Ethyl-12-methylbacteriochlorophyllide d; 8,12-Diethylbacteriochlorophyllide d; 12-Ethyl-8-propylbacteriochlorophyllide d; 12-Ethyl-8-isobutylbacteriochlorophyllide d; Geranylgeranyl bacteriochlorophyllide b; Nickel-sirohydrochlorin; Nickel-sirohydrochlorin a,c-diamide; 15,17(3)-Seco-F430-17(3)-acid; Bacteriochlorophyllide e; Biliverdin-IX-delta; Biliverdin-IX-beta; 5-Hydroxybenzimidazole; 12,18-Didecarboxysiroheme; Dihydro-heme d1; Heme d1; 5-Methoxybenzimidazole; 5-Methoxy-6-methylbenzimidazole

## Modules complete in this genome
  Heme biosynthesis, bacteria, glutamyl-tRNA => coproporphyrin III => heme (M00926)

## Related pathways
  Purine metabolism; Alanine, aspartate and glutamate metabolism; Glycine, serine and threonine metabolism; Riboflavin metabolism
